AMP biosynthesis via salvage pathway in Liquorilactobacillus sucicola DSM 21376 = JCM 15457

Class: Purine metabolism. Proteins placed by automatic annotation (unreviewed entries).

Sub-pathway: AMP from ADP
Step 1 of 1: adenylate kinase (EC 2.7.4.3). Genes: adk (FD15_GL001572, A0A0R2DQB4)
  AMP + ATP = 2 ADP [RHEA:12973]

Sub-pathway: AMP from adenine
Step 1 of 1: adenine phosphoribosyltransferase (EC 2.4.2.7). Genes: apt (FD15_GL001743, A0A023CU35)
  AMP + diphosphate = 5-phospho-alpha-D-ribose 1-diphosphate + adenine [RHEA:16609]
